S-adenosyl-L-methionine biosynthesis in Neolecta irregularis DAH-3

Class: Amino-acid biosynthesis. Proteins placed by automatic annotation (unreviewed entries).

Sub-pathway: S-adenosyl-L-methionine from L-methionine
Step 1 of 1: methionine adenosyltransferase (EC 2.5.1.6). Genes: NEOLI_000542 (A0A1U7LT22)
  L-methionine + ATP + H2O = S-adenosyl-L-methionine + phosphate + diphosphate [RHEA:21080]

Not placed at a step:
Other members. Genes: NEOLI_000195 (A0A1U7LJS0)
